Organism: Homo sapiens

Components:
IL20 (Interleukin-20, UniProt Q9NYY1)
TMEM59L (Transmembrane protein 59-like, UniProt Q9UK28)

hu.MAP: huMAP3_15084.1
Evidence: machine learning method evidence used in automatic assertion (ECO:0008004)

Complex: Predicted complex IL20-TMEM59L
Complex Portal accession: CPX-14169